One subsystem of 9749 (GEMsforTrophicLevels), a genome-scale metabolic model of Delphinapterus leucas: 4147 reactions and 582 genes (part 13 of 20).

2420. Fatty Acid Intracellular Transport, EC 2.4.99.7
   stearoyl-CoA [cytosol] <-> stearoyl-CoA [peroxisome]

2421. Transport of Stearoyl Coenzyme A from Cytosol to Peroxisomes
   ATP [cytosol] + H2O [cytosol] + stearoyl-CoA [cytosol] -> ADP [cytosol] + H+ [cytosol] + Pi [cytosol] + stearoyl-CoA [peroxisome]
   Genes: ABCD1

2422. HMR_9793
   stearidonic acid [lysosome] -> stearidonic acid [cytosol]
   Genes: SLC27A5

2423. HMR_0355
   ATP [cytosol] + H2O [cytosol] + stearidonic acid [cytosol] -> ADP [cytosol] + H+ [cytosol] + Pi [cytosol] + stearidonic acid [extracellular]
   Genes: ABCA1

2424. HMR_0352
   stearidonic acid [extracellular] -> stearidonic acid [cytosol]
   Genes: ENSDLEG00000000681 or SLC27A6 or SLC27A1 or LOC111164620 or FABP5 or FABP4 or SLC27A3 or FABP7 or SLC27A4 or FABP1 or FABP2 or FABP3

2425. HMR_9794
   tricosanoic acid [lysosome] -> tricosanoic acid [cytosol]

2426. HMR 0329
   ATP [cytosol] + H2O [cytosol] + tricosanoic acid [cytosol] -> ADP [cytosol] + H+ [cytosol] + Pi [cytosol] + tricosanoic acid [extracellular]
   Genes: ABCA1

2427. HMR 0326
   tricosanoic acid [extracellular] -> tricosanoic acid [cytosol]
   Genes: ENSDLEG00000000681 or SLC27A6 or SLC27A1 or LOC111164620 or FABP5 or FABP4 or SLC27A3 or FABP7 or SLC27A4 or FABP1 or FABP2 or FABP3

2428. HMR_9795
   tridecylic acid [lysosome] -> tridecylic acid [cytosol]

2429. HMR 0194
   ATP [cytosol] + H2O [cytosol] + tridecylic acid [cytosol] -> ADP [cytosol] + H+ [cytosol] + Pi [cytosol] + tridecylic acid [extracellular]
   Genes: ABCA1

2430. HMR 0191
   tridecylic acid [extracellular] -> tridecylic acid [cytosol]
   Genes: ENSDLEG00000000681 or SLC27A6 or SLC27A1 or LOC111164620 or FABP5 or FABP4 or SLC27A3 or FABP7 or SLC27A4 or FABP1 or FABP2 or FABP3

2431. HMR_9796
   ximenic acid [lysosome] -> ximenic acid [cytosol]

2432. HMR 0347
   ATP [cytosol] + H2O [cytosol] + ximenic acid [cytosol] -> ADP [cytosol] + H+ [cytosol] + Pi [cytosol] + ximenic acid [extracellular]
   Genes: ABCA1

2433. HMR 0344
   ximenic acid [extracellular] -> ximenic acid [cytosol]
   Genes: ENSDLEG00000000681 or SLC27A6 or SLC27A1 or LOC111164620 or FABP5 or FABP4 or SLC27A3 or FABP7 or SLC27A4 or FABP1 or FABP2 or FABP3

2434. HMR_0652
   CDP-ethanolamine [cytosol] <-> CDP-ethanolamine [Golgi apparatus]

2435. HMR_0717
   CMP [cytosol] <-> CMP [Golgi apparatus]

2436. HMR_0731
   ceramide pool [cytosol] -> ceramide pool [Golgi apparatus]
   Genes: CERT1

2437. HMR_0732
   CoA [cytosol] <-> CoA [Golgi apparatus]

2438. HMR_4892
   H2O [cytosol] <-> H2O [Golgi apparatus]

2439. HMR_4902
   O2 [cytosol] <-> O2 [Golgi apparatus]

2440. HMR 4955
   disialyl-T antigen [Golgi apparatus] -> disialyl-T antigen [cytosol]

2441. HMR 7173
   disialyl-T antigen [cytosol] <-> disialyl-T antigen [extracellular]

2442. HMR_6578
   ATP [cytosol] <-> ATP [Golgi apparatus]
   Genes: COPB2 or COPB1 or COPE or COPG2 or COPG1 or COPA or ARCN1

2443. HMR_7201
   Xyl-L-Ser-[protein] [endoplasmic reticulum] -> Xyl-L-Ser-[protein] [Golgi apparatus]

2444. HMR 7431
   [protein]-L-serine [cytosol] <-> [protein]-L-serine [Golgi apparatus]

2445. HMR_7435
   UDP-N-acetylglucosamine [cytosol] -> UDP-N-acetylglucosamine [Golgi apparatus]

2446. HMR_7434
   UDP-N-acetylglucosamine [cytosol] + UMP [Golgi apparatus] <-> UDP-N-acetylglucosamine [Golgi apparatus] + UMP [cytosol]
   Genes: SLC35D2

2447. HMR 7715
   UMP [cytosol] <-> UMP [lysosome]

2448. HMR_0917
   UMP [cytosol] -> UMP [Golgi apparatus]

2449. HMR_0918
   UDP-galactose [cytosol] + UMP [Golgi apparatus] <-> UDP-galactose [Golgi apparatus] + UMP [cytosol]
   Genes: SLC35B4 or SLC35A3 or SLC35D2

2450. HMR_4125
   UDP-xylose [cytosol] + UMP [Golgi apparatus] <-> UDP-xylose [Golgi apparatus] + UMP [cytosol]
   Genes: SLC35B4

2451. HMR_7204
   UDP-glucuronate [cytosol] + UMP [Golgi apparatus] <-> UDP-glucuronate [Golgi apparatus] + UMP [cytosol]

2452. HMR_7433
   UDP-N-acetyl-D-galactosamine [cytosol] + UMP [Golgi apparatus] <-> UDP-N-acetyl-D-galactosamine [Golgi apparatus] + UMP [cytosol]
   Genes: SLC35A2

2453. HMR_8857
   UDP-glucose [cytosol] + UMP [Golgi apparatus] <-> UDP-glucose [Golgi apparatus] + UMP [cytosol]
   Genes: SLC35B4 or SLC35A3 or SLC35D2

2454. HMR_4126
   UDP-xylose [endoplasmic reticulum] + UMP [cytosol] -> UDP-xylose [cytosol] + UMP [endoplasmic reticulum]
   Evidence: PMID 9759482

2455. HMR_4879
   UDP-glucose [cytosol] + UMP [endoplasmic reticulum] <-> UDP-glucose [endoplasmic reticulum] + UMP [cytosol]
   Evidence: PMID 9759482

2456. HMR_4878
   UDP-glucose [cytosol] <-> UDP-glucose [endoplasmic reticulum]
   Evidence: PMID 7050120

2457. HMR_4880
   UDP-glucuronate [cytosol] + UMP [endoplasmic reticulum] <-> UDP-glucuronate [endoplasmic reticulum] + UMP [cytosol]
   Genes: SLC35D1
   Evidence: PMID 9759482

2458. HMR_4123
   UDP-glucuronate [cytosol] <-> UDP-glucuronate [endoplasmic reticulum]
   Evidence: PMID 16611737, 18307097

2459. HMR_8369
   UDP-N-acetyl-D-galactosamine [cytosol] + UMP [endoplasmic reticulum] <-> UDP-N-acetyl-D-galactosamine [endoplasmic reticulum] + UMP [cytosol]
   Genes: SLC35D1

2460. HMR_8859
   UMP [cytosol] <-> UMP [endoplasmic reticulum]

2461. HMR_4881
   UDP-N-acetylglucosamine [cytosol] + UMP [endoplasmic reticulum] -> UDP-N-acetylglucosamine [endoplasmic reticulum] + UMP [cytosol]
   Genes: SLC35D2
   Evidence: PMID 12759756, 17466261, 9759482

2462. HMR 6385
   UDP-galactose [cytosol] + UMP [endoplasmic reticulum] -> UDP-galactose [endoplasmic reticulum] + UMP [cytosol]
   Genes: SLC35A2
   Evidence: PMID 12759756

2463. HMR 7437
   sialyl-Tn antigen [Golgi apparatus] -> sialyl-Tn antigen [cytosol]

2464. HMR 7184
   sialyl-Tn antigen [cytosol] <-> sialyl-Tn antigen [extracellular]

2465. HMR_7693
   CMP [Golgi apparatus] + CMP-N-acetylneuraminate [cytosol] <-> CMP [cytosol] + CMP-N-acetylneuraminate [Golgi apparatus]
   Genes: SLC35A1

2466. HMR_7694
   H+ [cytosol] + K+ [Golgi apparatus] <-> H+ [Golgi apparatus] + K+ [cytosol]
   Genes: ENSDLEG00000002315 or SLC9A7

2467. HMR_7695
   H+ [cytosol] + Na+ [Golgi apparatus] <-> H+ [Golgi apparatus] + Na+ [cytosol]
   Genes: ENSDLEG00000002315 or SLC9A7

2468. HMR_7740
   PAPS [cytosol] <-> PAPS [Golgi apparatus]
   Genes: SLC35B2

2469. HMR_7743
   GDP [cytosol] + H+ [cytosol] <-> GDP [Golgi apparatus] + H+ [Golgi apparatus]
   Genes: XPO6 or KPNA6 or XPO7

2470. HMR_7793
   H+ [cytosol] <-> H+ [Golgi apparatus]

2471. HMR 8084
   cGMP [cytosol] <-> cGMP [Golgi apparatus]

2472. HMR 8086
   cAMP [cytosol] <-> cAMP [Golgi apparatus]

2473. HMR_8153
   gal-glcnac-gal-globoside [cytosol] <-> gal-glcnac-gal-globoside [Golgi apparatus]

2474. HMR_8157
   sialyl(1,3)-sialyl(2,6)-galactosylgloboside [cytosol] <-> sialyl(1,3)-sialyl(2,6)-galactosylgloboside [Golgi apparatus]

2475. HMR_8160
   sialyl(2,3)-sialyl(2,6)-galactosylgloboside [cytosol] <-> sialyl(2,3)-sialyl(2,6)-galactosylgloboside [Golgi apparatus]

2476. HMR_8163
   disialylgalactosylgloboside [cytosol] <-> disialylgalactosylgloboside [Golgi apparatus]

2477. HMR_8195
   beta-GalNAc-globoside [cytosol] <-> beta-GalNAc-globoside [Golgi apparatus]

2478. HMR_8199
   alpha-GalNAc-globoside [cytosol] <-> alpha-GalNAc-globoside [Golgi apparatus]

2479. HMR_8205
   D-galactosyl-N-acylsphingosine [cytosol] <-> D-galactosyl-N-acylsphingosine [Golgi apparatus]

2480. HMR_8207
   sulfatide galactocerebroside [cytosol] <-> sulfatide galactocerebroside [Golgi apparatus]

2481. HMR_8213
   digalactosylceramidesulfate [cytosol] <-> digalactosylceramidesulfate [Golgi apparatus]

2482. HMR_8215
   digalactosylceramide [cytosol] <-> digalactosylceramide [Golgi apparatus]

2483. HMR_8222
   fucosyl-galactosylgloboside [cytosol] <-> fucosyl-galactosylgloboside [Golgi apparatus]

2484. HMR_8230
   9-O-acetylated-GD3 [cytosol] <-> 9-O-acetylated-GD3 [Golgi apparatus]

2485. HMR_8232
   9-O-acetylated-GT3 [cytosol] <-> 9-O-acetylated-GT3 [Golgi apparatus]

2486. HMR_8241
   SM pool [cytosol] <-> SM pool [Golgi apparatus]

2487. Vesicle Transport of Sphingomyelin from Golgi to Extracellular
   SM pool [Golgi apparatus] -> SM pool [extracellular]

2488. Endocytosis of Sphingomyelin
   ATP [lysosome] + H2O [lysosome] + SM pool [extracellular] -> ADP [lysosome] + H+ [lysosome] + Pi [lysosome] + SM pool [lysosome]

2489. HMR_8252
   galgalgalthcrm heparan sulfate [cytosol] <-> galgalgalthcrm heparan sulfate [Golgi apparatus]

2490. HMR_8265
   fucacgalfucgalacglcgalgluside heparan sulfate [cytosol] <-> fucacgalfucgalacglcgalgluside heparan sulfate [Golgi apparatus]

2491. HMR_8269
   fucgalfucgalacglcgalgluside heparan sulfate [cytosol] <-> fucgalfucgalacglcgalgluside heparan sulfate [Golgi apparatus]

2492. HMR_8272
   glycolipid [cytosol] <-> glycolipid [Golgi apparatus]

2493. HMR_8282
   galfuc12gal14acglcgalgluside heparan sulfate [cytosol] <-> galfuc12gal14acglcgalgluside heparan sulfate [Golgi apparatus]

2494. HMR_8289
   type III A glycolipid [cytosol] <-> type III A glycolipid [Golgi apparatus]

2495. HMR_8296
   type IIIAb [cytosol] <-> type IIIAb [Golgi apparatus]

2496. HMR_8299
   galfucgalacglcgal14acglcgalgluside heparan sulfate [cytosol] <-> galfucgalacglcgal14acglcgalgluside heparan sulfate [Golgi apparatus]

2497. Blood Group Intracellular Transport, EC 3.2.1.23
   galfucgalacglcgal14acglcgalgluside heparan sulfate [Golgi apparatus] <-> G00083 [cytosol]

2498. HMR_9646
   G00083 [cytosol] <-> G00083 [extracellular]

2499. HMR_8303
   galgalfucfucgalacglcgalacglcgal14acglcgalgluside heparan sulfate [cytosol] <-> galgalfucfucgalacglcgalacglcgal14acglcgalgluside heparan sulfate [Golgi apparatus]

2500. HMR_8310
   fucfucfucgalacglc13galacglcgal14acglcgalgluside heparan sulfate [cytosol] <-> fucfucfucgalacglc13galacglcgal14acglcgalgluside heparan sulfate [Golgi apparatus]

2501. HMR_8312
   fucfuc132galacglcgal14acglcgalgluside heparan sulfate [cytosol] <-> fucfuc132galacglcgal14acglcgalgluside heparan sulfate [Golgi apparatus]

2502. HMR_8314
   fucfucfucgalacglcgal14acglcgalgluside heparan sulfate [cytosol] <-> fucfucfucgalacglcgal14acglcgalgluside heparan sulfate [Golgi apparatus]

2503. HMR_8320
   IV3Neu5Ac,III4Fuc-Lc4Cer [cytosol] <-> IV3Neu5Ac,III4Fuc-Lc4Cer [Golgi apparatus]

2504. HMR_8323
   lacto-N-fucopentaosyl-III-ceramide [cytosol] <-> lacto-N-fucopentaosyl-III-ceramide [Golgi apparatus]

2505. HMR_8328
   3,8-LD1 [cytosol] <-> 3,8-LD1 [Golgi apparatus]

2506. HMR_8335
   III3Fuc-nLc6Cer [cytosol] <-> III3Fuc-nLc6Cer [Golgi apparatus]

2507. HMR_8338
   VI3NeuAc-nLc6Cer [cytosol] <-> VI3NeuAc-nLc6Cer [Golgi apparatus]

2508. HMR_8673
   CO2 [cytosol] <-> CO2 [Golgi apparatus]

2509. HMR_8793
   PAP [Golgi apparatus] -> PAP [cytosol]

2510. HMR_8834
   Pi [Golgi apparatus] -> Pi [cytosol]

2511. HMR_8856
   UDP-galactose [cytosol] -> UDP-galactose [Golgi apparatus]

2512. HMR_8874
   IV3NeuAc,III3Fuc-nLc4Cer [cytosol] <-> IV3NeuAc,III3Fuc-nLc4Cer [Golgi apparatus]

2513. HMR_8880
   GD1beta [cytosol] <-> GD1beta [Golgi apparatus]

2514. HMR_8882
   GD1c [cytosol] <-> GD1c [Golgi apparatus]

2515. HMR_8895
   GP1calpha [cytosol] <-> GP1calpha [Golgi apparatus]

2516. HMR_8897
   GP1c [cytosol] <-> GP1c [Golgi apparatus]

2517. HMR_8900
   GQ1balpha [cytosol] <-> GQ1balpha [Golgi apparatus]

2518. HMR_8902
   GQ1b [cytosol] <-> GQ1b [Golgi apparatus]

2519. HMR_8904
   GT1a [cytosol] <-> GT1a [Golgi apparatus]

2520. HMR_8920
   mannose [Golgi apparatus] -> mannose [cytosol]

2521. HMR_9664
   1,2-diacylglycerol-LD-TAG pool [Golgi apparatus] -> 1,2-diacylglycerol-LD-TAG pool [cytosol]

2522. HMR 9665
   AMP [Golgi apparatus] <-> AMP [cytosol]

2523. HMR_9666
   phosphatidate-LD-PC pool [Golgi apparatus] -> phosphatidate-LD-PC pool [cytosol]

2524. phosphatidate-LD-PC pool transport(Cytosol to Mitochondria)
   phosphatidate-LD-PC pool [cytosol] <-> phosphatidate-LD-PC pool [mitochondria]

2525. HMR 9667
   n5m2masn [Golgi apparatus] <-> n5m2masn [cytosol]

2526. HMR 9648
   n5m2masn [cytosol] <-> n5m2masn [extracellular]

2527. HMR_9668
   glcnac-alpha-1,4-core 2 [Golgi apparatus] <-> glcnac-alpha-1,4-core 2 [cytosol]

2528. HMR_9655
   glcnac-alpha-1,4-core 2 [cytosol] <-> glcnac-alpha-1,4-core 2 [extracellular]

2529. HMR 9669
   core 5 [Golgi apparatus] <-> core 5 [cytosol]

2530. HMR 9660
   core 5 [cytosol] <-> core 5 [extracellular]

2531. HMR 9670
   core 7 [Golgi apparatus] <-> core 7 [cytosol]

2532. HMR 9661
   core 7 [cytosol] <-> core 7 [extracellular]

2533. HMR 9671
   core 8 [Golgi apparatus] <-> core 8 [cytosol]

2534. HMR 9662
   core 8 [cytosol] <-> core 8 [extracellular]

2535. HMR 7182
   G00032 [Golgi apparatus] -> G00032 [extracellular]

2536. HMR 7330
   G00022 [Golgi apparatus] -> G00022 [extracellular]

2537. HMR_4313
   D-glucitol [cytosol] <-> D-glucitol [Golgi apparatus]
   Genes: COPB2 or COPB1 or COPE or COPG2 or COPG1 or COPA or ARCN1

2538. HMR_7307
   (alpha-D-mannosyl)8-beta-D-mannosyl-diacetylchitobiosyl-L-asparagine (protein) [endoplasmic reticulum] -> (alpha-D-mannosyl)8-beta-D-mannosyl-diacetylchitobiosyl-L-asparagine (protein) [Golgi apparatus]

2539. HMR_1809
   5beta-cholestan-3alpha,7alpha,12alpha-triol [cytosol] <-> 5beta-cholestan-3alpha,7alpha,12alpha-triol [endoplasmic reticulum]

2540. HMR_0730
   ceramide pool [cytosol] <-> ceramide pool [endoplasmic reticulum]
   Genes: VAPB or CERT1 or PPM1L or CSNK1G2 or PRKD1 or VAPA
   Evidence: PMID 10856719

2541. HMR_0768
   glucosylceramide pool [cytosol] -> glucosylceramide pool [endoplasmic reticulum]
   Genes: CERT1
   Evidence: PMID 10856719

2542. HMR 0966
   5(S)-HETE [cytosol] -> 5(S)-HETE [endoplasmic reticulum]

2543. HMR_1143
   5-oxo-6-trans-LTB4 [cytosol] <-> 5-oxo-6-trans-LTB4 [endoplasmic reticulum]

2544. HMR_1189
   5-oxo-(6E)-12-epi-LTB4 [cytosol] <-> 5-oxo-(6E)-12-epi-LTB4 [endoplasmic reticulum]

2545. HMR_1240
   10,11-dihydro-20-trihydroxy-LTB4 [endoplasmic reticulum] -> 10,11-dihydro-20-trihydroxy-LTB4 [cytosol]

2546. HMR_1252
   20-CoA-20-oxo-LTB4 [cytosol] <-> 20-CoA-20-oxo-LTB4 [endoplasmic reticulum]

2547. HMR_1269
   10,11-dihydro-LTB4-CoA [cytosol] -> 10,11-dihydro-LTB4-CoA [endoplasmic reticulum]

2548. Prostaglandin-Endoperoxide Synthase, EC 1.14.99.1
   2 H+ [cytosol] + prostaglandin G1 [cytosol] <-> H2O [endoplasmic reticulum] + prostaglandin H1 [cytosol]
   Genes: PTGS1 or PTGS2

2549. HMR_1937
   pregnenolone [cytosol] <-> pregnenolone [endoplasmic reticulum]

2550. HMR_1998
   cortisol [cytosol] <-> cortisol [endoplasmic reticulum]

2551. HMR_2039
   estrone [cytosol] <-> estrone [endoplasmic reticulum]

2552. HMR_2066
   estrone-2,3-quinone [cytosol] <-> estrone-2,3-quinone [endoplasmic reticulum]

2553. HMR_2081
   estrone-3,4-quinone [cytosol] <-> estrone-3,4-quinone [endoplasmic reticulum]

2554. HMR_2092
   17beta-estradiol-3,4-quinone [cytosol] <-> 17beta-estradiol-3,4-quinone [endoplasmic reticulum]

2555. HMR_2103
   17beta-estradiol-2,3-quinone [cytosol] <-> 17beta-estradiol-2,3-quinone [endoplasmic reticulum]

2556. HMR_2554
   leukotriene B5 [cytosol] <-> leukotriene B5 [endoplasmic reticulum]

2557. HMR 3953
   6-phospho-D-gluconate [cytosol] <-> 6-phospho-D-gluconate [endoplasmic reticulum]

2558. HMR_4846
   AMP [cytosol] + ATP [endoplasmic reticulum] <-> AMP [endoplasmic reticulum] + ATP [cytosol]
   Evidence: PMID 14598172, 18406340, 9759482

2559. HMR_4856
   glucose-6-phosphate [cytosol] <-> glucose-6-phosphate [endoplasmic reticulum]
   Genes: GPI or SLC37A4
   Evidence: PMID 11879177, 12062448

2560. HMR_4876
   ribose-5-phosphate [cytosol] <-> ribose-5-phosphate [endoplasmic reticulum]

2561. HMR_4877
   ribulose-5-phosphate [cytosol] <-> ribulose-5-phosphate [endoplasmic reticulum]
   Evidence: PMID 16756494

2562. HMR_4883
   H2O [cytosol] <-> H2O [endoplasmic reticulum]
   Evidence: PMID 3888072, 4684694

2563. HMR_4894
   O2 [cytosol] <-> O2 [endoplasmic reticulum]

2564. HMR_4906
   ADP [endoplasmic reticulum] + ATP [cytosol] -> ADP [cytosol] + ATP [endoplasmic reticulum]
   Genes: ENSDLEG00000003681 or NME5 or NME4 or NME3 or ENSDLEG00000007699 or AK9 or NME6 or NME7
   Evidence: PMID 1459, 18406340, 8132483, 14598172

2565. HMR_4913
   CoA [cytosol] <-> CoA [endoplasmic reticulum]
   Evidence: PMID 14598172

2566. HMR_4917
   CO2 [cytosol] <-> CO2 [endoplasmic reticulum]
   Evidence: PMID 3888072, 911815

2567. HMR_4941
   CMP [cytosol] <-> CMP [endoplasmic reticulum]
   Evidence: PMID 7325681

2568. HMR_5012
   N-acetyl-D-mannosamine [endoplasmic reticulum] -> N-acetyl-D-mannosamine [extracellular]

2569. HMR_5205
   apoA1 [cytosol] -> apoA1 [endoplasmic reticulum]
   Evidence: PMID 12006608

2570. HMR_5245
   VLDL [endoplasmic reticulum] -> VLDL [extracellular]

2571. HMR_0006, EC 3.1.1.34, 3.1.1.23
   VLDL -> 10385 TAG-VLDL pool + VLDL remnant  (extracellular)
   Genes: SDC1 or ABHD12 or MGLL or ENSDLEG00000011698 or ABHD6 or GPIHBP1 or LPL

2572. HMR_0007, EC 3.1.1.34
   H2O + TAG-VLDL pool -> 1,2-diacylglycerol-VLDL pool + fatty acid-VLDL pool  (extracellular)
   Genes: LPL

2573. Lipoprotein Lipase, EC 3.1.1.34
   1,2-diacylglycerol-VLDL pool + H2O -> 1-acylglycerol-VLDL pool + fatty acid-VLDL pool  (extracellular)
   Genes: LPL

2574. HMR_0009
   1-acylglycerol-VLDL pool [extracellular] -> 1-acylglycerol-VLDL pool [cytosol]

2575. Triacylglycerol Transport, EC 3.1.6.2
   TAG-VLDL pool [extracellular] <-> TAG-VLDL pool [cytosol]

2576. Export of Triglyceride
   TAG-VLDL pool [cytosol] -> TAG-VLDL pool [extracellular]

2577. TAG-VLDL pool transport (Cytosol to Endoplasmic reticulum)
   TAG-VLDL pool [cytosol] <-> TAG-VLDL pool [endoplasmic reticulum]

2578. HMR_5241
   VLDL remnant [extracellular] -> VLDL remnant [lysosome]
   Genes: LDLR

2579. HMR_5342
   H+ [cytosol] + Pi [cytosol] <-> H+ [endoplasmic reticulum] + Pi [endoplasmic reticulum]
   Genes: SLC17A7 or SLC17A3
   Evidence: PMID 8691743

2580. HMR_5347
   PPi [cytosol] <-> PPi [endoplasmic reticulum]
   Evidence: PMID 3031070, 6253473

2581. HMR_5354
   CDP-choline [cytosol] <-> CDP-choline [endoplasmic reticulum]

2582. HMR_6386
   glucose-6-phosphate [cytosol] + Pi [endoplasmic reticulum] -> glucose-6-phosphate [endoplasmic reticulum] + Pi [cytosol]
   Genes: SLC37A4
   Evidence: PMID 12811562

2583. HMR_6387
   Na+ [cytosol] + Pi [cytosol] <-> Na+ [endoplasmic reticulum] + Pi [endoplasmic reticulum]
   Evidence: PMID 17466261

2584. HMR_6388
   Pi [endoplasmic reticulum] + PPi [cytosol] <-> Pi [cytosol] + PPi [endoplasmic reticulum]
   Evidence: PMID 8691743

2585. HMR_6425
   alpha-tocotrienol [cytosol] <-> alpha-tocotrienol [endoplasmic reticulum]

2586. HMR_6430
   13-carboxy-alpha-tocotrienol [endoplasmic reticulum] -> 13-carboxy-alpha-tocotrienol [cytosol]

2587. HMR_6431
   13-carboxy-alpha-tocotrienol [cytosol] -> 13-carboxy-alpha-tocotrienol [mitochondria]

2588. HMR_6445
   13-carboxy-gamma-tocotrienol [endoplasmic reticulum] -> 13-carboxy-gamma-tocotrienol [cytosol]

2589. HMR_6446
   13-carboxy-gamma-tocotrienol [cytosol] -> 13-carboxy-gamma-tocotrienol [mitochondria]

2590. HMR_6463
   gamma-tocopherol [cytosol] <-> gamma-tocopherol [endoplasmic reticulum]

2591. HMR_6468
   13-carboxy-gamma-tocopherol [cytosol] <-> 13-carboxy-gamma-tocopherol [endoplasmic reticulum]

2592. HMR_6475
   alpha-tocopherol [cytosol] <-> alpha-tocopherol [endoplasmic reticulum]

2593. HMR_6480
   13-carboxy-alpha-tocopherol [endoplasmic reticulum] -> 13-carboxy-alpha-tocopherol [cytosol]

2594. HMR_6481
   13-carboxy-alpha-tocopherol [cytosol] -> 13-carboxy-alpha-tocopherol [mitochondria]

2595. HMR 7257
   dolichyl-phosphate [endoplasmic reticulum] -> dolichyl-phosphate [cytosol]

2596. HMR_7262
   dolichol [cytosol] <-> dolichol [endoplasmic reticulum]

2597. HMR_7272
   dolichyl-phosphate-D-mannose [cytosol] -> dolichyl-phosphate-D-mannose [endoplasmic reticulum]

2598. HMR_7273
   G00006 [cytosol] -> G00006 [endoplasmic reticulum]

2599. HMR_7766
   SAM [cytosol] <-> SAM [endoplasmic reticulum]

2600. HMR_7768
   SAH [cytosol] <-> SAH [endoplasmic reticulum]

2601. HMR_7772
   NAD+ [endoplasmic reticulum] -> NAD+ [cytosol]

2602. HMR_7776
   NADH [cytosol] -> NADH [endoplasmic reticulum]

2603. HMR_7778
   NADP+ [endoplasmic reticulum] -> NADP+ [cytosol]

2604. HMR_7780
   NADPH [cytosol] -> NADPH [endoplasmic reticulum]

2605. HMR_7784
   AMP [cytosol] <-> AMP [endoplasmic reticulum]

2606. HMR_7789
   FADH2 [cytosol] -> FADH2 [endoplasmic reticulum]

2607. HMR_7791
   FAD [endoplasmic reticulum] -> FAD [cytosol]

2608. HMR_7929
   11-deoxycortisol [cytosol] <-> 11-deoxycortisol [endoplasmic reticulum]

2609. HMR_7933
   11-deoxycorticosterone [cytosol] <-> 11-deoxycorticosterone [endoplasmic reticulum]

2610. HMR 7947
   pregnenolone sulfate [cytosol] <-> pregnenolone sulfate [endoplasmic reticulum]

2611. HMR_7953
   dehydroepiandrosterone [cytosol] <-> dehydroepiandrosterone [endoplasmic reticulum]

2612. HMR_7956
   testosterone [cytosol] <-> testosterone [endoplasmic reticulum]

2613. HMR_7960
   6beta-hydroxytestosterone [cytosol] <-> 6beta-hydroxytestosterone [endoplasmic reticulum]

2614. HMR_7963
   estrone-glucuronide [cytosol] <-> estrone-glucuronide [endoplasmic reticulum]

2615. HMR_7966
   androsterone-glucuronide [cytosol] <-> androsterone-glucuronide [endoplasmic reticulum]

2616. HMR_7969
   estradiol-17beta [cytosol] <-> estradiol-17beta [endoplasmic reticulum]

2617. HMR_7981
   etiocholan-3alpha-ol-17-one 3-glucuronide [cytosol] <-> etiocholan-3alpha-ol-17-one 3-glucuronide [endoplasmic reticulum]

2618. HMR_7983
   estriol [cytosol] <-> estriol [endoplasmic reticulum]

2619. HMR_7985
   16-glucuronide-estriol [cytosol] <-> 16-glucuronide-estriol [endoplasmic reticulum]

2620. HMR_7988
   5-alpha-dihydrotestosterone [cytosol] <-> 5-alpha-dihydrotestosterone [endoplasmic reticulum]

2621. HMR_7989
   5alpha-dihydrotestosterone-glucuronide [cytosol] <-> 5alpha-dihydrotestosterone-glucuronide [endoplasmic reticulum]

2622. HMR_8030
   N6,N6,N6-trimethyl-L-lysine [endoplasmic reticulum] -> N6,N6,N6-trimethyl-L-lysine [cytosol]

2623. Transport of N6, N6, N6-Trimethyl-L-Lysine, Diffusion
   N6,N6,N6-trimethyl-L-lysine [cytosol] <-> N6,N6,N6-trimethyl-L-lysine [extracellular]

2624. HMR_8058
   ebastine [cytosol] <-> ebastine [endoplasmic reticulum]

2625. HMR_8060
   hydroxylated-ebastine [cytosol] <-> hydroxylated-ebastine [endoplasmic reticulum]

2626. HMR_8234
   sphingosine-1-phosphate [cytosol] <-> sphingosine-1-phosphate [endoplasmic reticulum]

2627. HMR_8236
   sphingosine [cytosol] <-> sphingosine [endoplasmic reticulum]

2628. HMR_8239
   sphinganine-1-phosphate [cytosol] <-> sphinganine-1-phosphate [endoplasmic reticulum]

2629. HMR_8347
   L-gulono-1,4-lactone [cytosol] -> L-gulono-1,4-lactone [endoplasmic reticulum]

2630. HMR_8350
   D-glucurono-6,3-lactone [cytosol] <-> D-glucurono-6,3-lactone [endoplasmic reticulum]

2631. HMR_8351
   L-gulonate [endoplasmic reticulum] -> L-gulonate [cytosol]

2632. HMR_8358
   acetaldehyde [cytosol] <-> acetaldehyde [endoplasmic reticulum]

2633. HMR_8382
   glucosaminyl-acylphosphatidylinositol [cytosol] -> glucosaminyl-acylphosphatidylinositol [endoplasmic reticulum]

2634. HMR_8594
   androsterone [cytosol] <-> androsterone [endoplasmic reticulum]

2635. HMR_8651
   carbamoyl-phosphate [cytosol] + Pi [cytosol] + PPi [cytosol] <-> carbamoyl-phosphate [endoplasmic reticulum] + Pi [endoplasmic reticulum] + PPi [endoplasmic reticulum]

2636. HMR_8681
   corticosterone [cytosol] <-> corticosterone [endoplasmic reticulum]

2637. HMR_8715
   retinoyl-glucuronide [endoplasmic reticulum] -> retinoyl-glucuronide [cytosol]

2638. HMR_8714
   retinoyl-glucuronide [cytosol] -> retinoyl-glucuronide [extracellular]

2639. HMR_8716
   13-cis-retinoate [cytosol] -> 13-cis-retinoate [endoplasmic reticulum]

2640. HMR_8719
   13-cis-retinoyl-glucuronide [endoplasmic reticulum] -> 13-cis-retinoyl-glucuronide [cytosol]

2641. HMR_8718
   13-cis-retinoyl-glucuronide [cytosol] -> 13-cis-retinoyl-glucuronide [extracellular]

2642. HMR_8851
   testosterone glucuronide [cytosol] <-> testosterone glucuronide [endoplasmic reticulum]

2643. HMR_8855
   thromboxane A2 [cytosol] <-> thromboxane A2 [endoplasmic reticulum]

2644. HMR_8906
   4-hydroxy-17beta-estradiol [cytosol] <-> 4-hydroxy-17beta-estradiol [endoplasmic reticulum]

2645. HMR_8919
   mannose [endoplasmic reticulum] -> mannose [cytosol]

2646. HMR_8921
   methanol [cytosol] <-> methanol [endoplasmic reticulum]

2647. HMR 9625
   1,2-diacylglycerol-LD-PE pool [endoplasmic reticulum] -> 1,2-diacylglycerol-LD-PE pool [cytosol]

2648. HMR 9627
   LacCer pool [endoplasmic reticulum] <-> LacCer pool [cytosol]

2649. HMR 9640
   LacCer pool [cytosol] <-> LacCer pool [extracellular]

2650. HMR_8202
   LacCer pool [cytosol] <-> LacCer pool [lysosome]

2651. HMR_8145
   LacCer pool [cytosol] <-> LacCer pool [Golgi apparatus]

2652. HMR 9628
   GSSG [endoplasmic reticulum] <-> GSSG [cytosol]

2653. Oxidized Glutathione Irreversible Active Transport (Rbc)
   ATP [cytosol] + GSSG [cytosol] + H2O [cytosol] -> ADP [cytosol] + GSSG [extracellular] + H+ [cytosol] + Pi [cytosol]
   Evidence: PMID 21749716

2654. HMR 9629
   gpi_sig [endoplasmic reticulum] <-> gpi_sig [cytosol]

2655. HMR 9635
   gpi_sig [cytosol] <-> gpi_sig [extracellular]

2656. HMR 9630
   m3gacpail_prot heparan sulfate [endoplasmic reticulum] <-> m3gacpail_prot heparan sulfate [cytosol]

2657. HMR 9658
   m3gacpail_prot heparan sulfate [cytosol] <-> m3gacpail_prot heparan sulfate [extracellular]

2658. HMR 9631
   mem2emgacpail_prot heparan sulfate [endoplasmic reticulum] <-> mem2emgacpail_prot heparan sulfate [cytosol]

2659. HMR 9663
   mem2emgacpail_prot heparan sulfate [cytosol] <-> mem2emgacpail_prot heparan sulfate [extracellular]

2660. HMR_9632
   dem2emgacpail_prot heparan sulfate [endoplasmic reticulum] <-> dem2emgacpail_prot heparan sulfate [cytosol]

2661. HMR_9654
   dem2emgacpail_prot heparan sulfate [cytosol] <-> dem2emgacpail_prot heparan sulfate [extracellular]

2662. HMR_9633
   dgpi_prot heparan sulfate [endoplasmic reticulum] <-> dgpi_prot heparan sulfate [cytosol]

2663. HMR_9653
   dgpi_prot heparan sulfate [cytosol] <-> dgpi_prot heparan sulfate [extracellular]

2664. HMR 9634
   ethanolamine-phosphate [endoplasmic reticulum] <-> ethanolamine-phosphate [cytosol]

2665. Transport of Ethanolamine Phosphate
   ethanolamine-phosphate [extracellular] <-> ethanolamine-phosphate [cytosol]

2666. HMR 9716
   deoxycholoyl-CoA [endoplasmic reticulum] <-> deoxycholoyl-CoA [cytosol]

2667. HMR_1836
   deoxycholoyl-CoA [cytosol] <-> deoxycholoyl-CoA [peroxisome]

2668. HMR_9724
   phosphatidate-LD-PC pool [endoplasmic reticulum] -> phosphatidate-LD-PC pool [cytosol]

2669. HMR_9732
   glycophosphatidylinositol-(GPI)-anchored-protein-precursor [endoplasmic reticulum] <-> glycophosphatidylinositol-(GPI)-anchored-protein-precursor [cytosol]

2670. HMR_9731
   glycophosphatidylinositol-(GPI)-anchored-protein-precursor [cytosol] <-> glycophosphatidylinositol-(GPI)-anchored-protein-precursor [extracellular]

2671. 10-Formyltetrahydrofolate Mitochondrial Transport via Diffusion
   10-formyl-THF [cytosol] <-> 10-formyl-THF [mitochondria]
   Evidence: PMID 11375437

2672. 5-Hydroxy-L-Tryptophan Secretion via Secretory Vesicle (ATP Driven), EC 1.13.11.52
   5-hydroxy-L-tryptophan [cytosol] + ATP [cytosol] + H2O [cytosol] -> 5-hydroxy-L-tryptophan [extracellular] + ADP [cytosol] + H+ [cytosol] + Pi [cytosol]
   Genes: SLC18A2 or SLC18A1
   Evidence: PMID 12827358, 15383652

2673. Cholesterol Precursor Intracellular Transport
   provitamin D3 [endoplasmic reticulum] <-> provitamin D3 [cytosol]

2674. Transport of Cholesta-5, 7-Dien-3Beta-Ol, Active Transport, EC 3.1.1.4
   ATP [cytosol] + H2O [cytosol] + provitamin D3 [cytosol] -> ADP [cytosol] + H+ [cytosol] + Pi [cytosol] + provitamin D3 [extracellular]

2675. Transport of Cholesta-5, 7-Dien-3Beta-Ol, Diffusion, EC 3.1.1.4
   provitamin D3 [cytosol] <-> provitamin D3 [extracellular]

2676. Acetyl Coenzyme A Transport
   acetyl-CoA [cytosol] <-> acetyl-CoA [endoplasmic reticulum]
   Genes: SLC33A1

2677. Fatty Acid Intracellular Transport
   (7Z,10Z,13Z,16Z)-docosatetraenoyl-CoA [cytosol] <-> (7Z,10Z,13Z,16Z)-docosatetraenoyl-CoA [peroxisome]

2678. Adrenaline Secretion via Secretory Vesicle (ATP Driven)
   adrenaline [cytosol] + ATP [cytosol] + H2O [cytosol] -> ADP [cytosol] + adrenaline [extracellular] + H+ [cytosol] + Pi [cytosol]
   Genes: SLC18A2 or SLC18A1
   Evidence: PMID 12827358, 15383652

2679. V-Type ATPase, H+ Transporting, Lysosomal, EC 3.6.3.14
   ATP [cytosol] + H2O [cytosol] -> ADP [cytosol] + H+ [lysosome] + Pi [cytosol]
   Genes: ((ATP6V1C1 and ATP6V1G1 and ATP6V1B1 and ATP6V1D and ATP6V1A and ATP6V1F and ATP6V1H) or (ATP6V1C1 and ATP6V1G1 and ATP6V1E1 and ATP6V1D and ATP6V1A and ATP6V1F and ATP6V1H and ATP6V1B2) or (ATP6V1C1 and ATP6V1G1 and ATP6V1B1 and ATP6V1E1 and ATP6V1D and ATP6V1A and ATP6V1F and ATP6V1H) or (ATP6V1C2 and ATP6V1B1 and ATP6V1E1 and ATP6V1D and ATP6V1A and ATP6V1F and ATP6V1H) or (ATP6V1C1 and ATP6V1D and ATP6V1A and ATP6V1F and ATP6V1H and ATP6V1B2) or (ATP6V1C2 and ATP6V1D and ATP6V1A and ATP6V1F and ATP6V1H and ATP6V1B2) or (ATP6V1C1 and ATP6V1E1 and ATP6V1D and ATP6V1A and ATP6V1F and ATP6V1H and ATP6V1B2) or (ATP6V1C1 and ATP6V1B1 and ATP6V1E1 and ATP6V1G3 and ATP6V1D and ATP6V1A and ATP6V1F and ATP6V1H) or (ATP6V1C2 and ATP6V1G3 and ATP6V1D and ATP6V1A and ATP6V1F and ATP6V1H and ATP6V1B2) or (ATP6V1C2 and ATP6V1B1 and ATP6V1D and ATP6V1A and ATP6V1F and ATP6V1H) or (ATP6V1C1 and ATP6V1B1 and ATP6V1E1 and ATP6V1D and ATP6V1A and ATP6V1F and ATP6V1H) or (ATP6V1C2 and ATP6V1E1 and ATP6V1D and ATP6V1A and ATP6V1F and ATP6V1H and ATP6V1B2) or (ATP6V1C1 and ATP6V1G3 and ATP6V1D and ATP6V1A and ATP6V1F and ATP6V1H and ATP6V1B2) or (ATP6V1C1 and ATP6V1E1 and ATP6V1G3 and ATP6V1D and ATP6V1A and ATP6V1F and ATP6V1H and ATP6V1B2) or (ATP6V1C1 and ATP6V1B1 and ATP6V1D and ATP6V1A and ATP6V1F and ATP6V1H) or (ATP6V1C1 and ATP6V1B1 and ATP6V1G3 and ATP6V1D and ATP6V1A and ATP6V1F and ATP6V1H) or (ATP6V1C2 and ATP6V1E1 and ATP6V1G3 and ATP6V1D and ATP6V1A and ATP6V1F and ATP6V1H and ATP6V1B2) or (ATP6V1C2 and ATP6V1B1 and ATP6V1E1 and ATP6V1G3 and ATP6V1D and ATP6V1A and ATP6V1F and ATP6V1H) or (ATP6V1G1 and ATP6V1C2 and ATP6V1D and ATP6V1A and ATP6V1F and ATP6V1H and ATP6V1B2) or (ATP6V1C2 and ATP6V1B1 and ATP6V1G3 and ATP6V1D and ATP6V1A and ATP6V1F and ATP6V1H) or (ATP6V1G1 and ATP6V1C2 and ATP6V1B1 and ATP6V1D and ATP6V1A and ATP6V1F and ATP6V1H) or (ATP6V1G1 and ATP6V1C2 and ATP6V1B1 and ATP6V1E1 and ATP6V1D and ATP6V1A and ATP6V1F and ATP6V1H) or (ATP6V1G1 and ATP6V1C2 and ATP6V1E1 and ATP6V1D and ATP6V1A and ATP6V1F and ATP6V1H and ATP6V1B2) or (ATP6V1C1 and ATP6V1G1 and ATP6V1D and ATP6V1A and ATP6V1F and ATP6V1H and ATP6V1B2)) and (((ENSDLEG00000000803 or ATP6V0E1 or ENSDLEG00000016347) and (ATP6V0B or ENSDLEG00000014025) and ATP6V0D2 and ATP6V0C and ATP6V0A4) or ((ENSDLEG00000000803 or ATP6V0E1 or ENSDLEG00000016347) and (ATP6V0B or ENSDLEG00000014025) and ATP6V0D2 and ENSDLEG00000014087 and ATP6V0C) or ((ENSDLEG00000000803 or ATP6V0E1 or ENSDLEG00000016347) and (ATP6V0B or ENSDLEG00000014025) and ATP6V0D1 and ATP6V0C and ATP6V0A4) or ((ENSDLEG00000000803 or ATP6V0E1 or ENSDLEG00000016347) and (ATP6V0B or ENSDLEG00000014025) and ATP6V0A1 and ATP6V0D2 and ATP6V0C) or ((ENSDLEG00000000803 or ATP6V0E1 or ENSDLEG00000016347) and (ATP6V0B or ENSDLEG00000014025) and ATP6V0D1 and ATP6V0A1 and ATP6V0C) or ((ENSDLEG00000000803 or ATP6V0E1 or ENSDLEG00000016347) and (ATP6V0B or ENSDLEG00000014025) and ATP6V0D1 and TCIRG1 and ATP6V0C) or ((ENSDLEG00000000803 or ATP6V0E1 or ENSDLEG00000016347) and (ATP6V0B or ENSDLEG00000014025) and ATP6V0D1 and ENSDLEG00000014087 and ATP6V0C) or ((ENSDLEG00000000803 or ATP6V0E1 or ENSDLEG00000016347) and (ATP6V0B or ENSDLEG00000014025) and TCIRG1 and ATP6V0D2 and ATP6V0C))
   Evidence: PMID 10224039, 12628346

2680. Beta-Tocopherol (Vit. E) Transport
   Beta-Tocopherol [extracellular] -> Beta-Tocopherol [cytosol]

2681. Benzoate Transport (Diffusion), EC 3.5.1.6
   benzoate [extracellular] <-> benzoate [cytosol]

2682. Benzene Transporter, Endoplasmic Reticulum
   benzoate [cytosol] <-> benzoate [endoplasmic reticulum]

2683. Intracellular Transport of Benzoate
   benzoate [cytosol] <-> benzoate [mitochondria]

2684. Intracellular Transport, EC 1.1.1.197
   CDP-diacylglycerol-LD-PI pool [cytosol] <-> CDP-diacylglycerol-LD-PI pool [mitochondria]

2685. Fatty Acid Intracellular Transport
   (7Z,10Z,13Z,16Z,19Z)-docosapentaenoyl-CoA [cytosol] <-> (7Z,10Z,13Z,16Z,19Z)-docosapentaenoyl-CoA [peroxisome]

2686. CO2 Nuclear Transport via Diffusion
   CO2 [nucleus] <-> CO2 [cytosol]

2687. Crmp Hs Transport, EC 2.7.7.15
   ceramide-1P pool [cytosol] <-> ceramide-1P pool [extracellular]
   Evidence: PMID 15585321

2688. Carnitine Transport Peroxisome to Mitochondria
   4,8-dimethylnonanoylcarnitine [peroxisome] <-> 4,8-dimethylnonanoylcarnitine [mitochondria]
   Evidence: PMID 12814641, 15464416

2689. Transport of Diacylglycerol, Endoplasmatic Reticulum, EC 3.5.4.4
   1,2-diacylglycerol-LD-TAG pool [endoplasmic reticulum] -> 1,2-diacylglycerol-LD-TAG pool [cytosol]

2690. Dihydrofolate Reversible Mitochondrial Transport, EC 2.8.2.2
   dihydrofolate [cytosol] <-> dihydrofolate [mitochondria]
   Evidence: PMID 11375437

2691. Lipid, Flip-Flop Intracellular Transport, EC 6.3.2.17
   farnesyl-PP [peroxisome] <-> farnesyl-PP [cytosol]
   Evidence: PMID 12840657

2692. Transport of Farnesyl Diphosphate into the Endoplasmic Reticulum
   farnesyl-PP [cytosol] <-> farnesyl-PP [endoplasmic reticulum]

2693. Lipid, Flip-Flop Intracellular Transport, EC 6.3.2.17
   farnesyl-PP [peroxisome] <-> farnesyl-PP [endoplasmic reticulum]
   Evidence: PMID 12121718, 12840657, 14713247

2694. Blood Group Intracellular Transport
   Ley Glycolipid [extracellular] <-> Ley Glycolipid [cytosol]

2695. Blood Group Intracellular Transport
   Ley Glycolipid [Golgi apparatus] <-> Ley Glycolipid [cytosol]

2696. Blood Group Intracellular Transport
   Leb Glycolipid [extracellular] <-> Leb Glycolipid [cytosol]

2697. Blood Group Intracellular Transport, EC 3.2.1.51
   Leb Glycolipid [Golgi apparatus] <-> Leb Glycolipid [cytosol]

2698. Transport of Galactosyl Glucosyl Ceramide, EC 3.2.1.23
   Galactosyl Glucosyl Ceramide [cytosol] <-> Galactosyl Glucosyl Ceramide [Golgi apparatus]

2699. Transport of Galactosyl Glucosyl Ceramide, EC 3.2.1.23
   Galactosyl Glucosyl Ceramide [cytosol] <-> Galactosyl Glucosyl Ceramide [lysosome]

2700. Transport of Guanosine-5'-Diphosphate, EC 2.1.2.10
   GDP [cytosol] <-> GDP [Golgi apparatus]

2701. Secretion of L-Glycerate, EC 1.2.3.5
   (S)-Glycerate [cytosol] -> (S)-Glycerate [extracellular]
   Evidence: PMID 9604805

2702. Transport of Trans-Hexadec-2-Enoyl Coenzyme A
   (2E)-hexadecenoyl-CoA [cytosol] <-> (2E)-hexadecenoyl-CoA [peroxisome]

2703. H+/K+ Gastric/Non-Gastric P-ATPase And ABC ATPase, EC 3.6.3.10
   ATP [cytosol] + H2O [cytosol] + K+ [extracellular] -> ADP [cytosol] + H+ [extracellular] + K+ [cytosol] + Pi [cytosol]
   Genes: ATP4A and ATP4B
   Evidence: PMID 2160952, 7900835

2704. Hydroxymethylglutaryl Coenzyme A Reversible Peroxisomal Transport
   HMG-CoA [cytosol] <-> HMG-CoA [peroxisome]
   Evidence: PMID 14713247

2705. 4-Hydroxyretinoic Acid Transport, Nuclear
   4-hydroxyretinoic acid [cytosol] <-> 4-hydroxyretinoic acid [nucleus]
   Evidence: PMID 1503811

2706. H Transporter, Endoplasmic Reticulum
   H+ [cytosol] <-> H+ [endoplasmic reticulum]

2707. H Transporter, Peroxisome
   H+ [cytosol] <-> H+ [peroxisome]

2708. Hypoxanthine Faciliated Transport from Lysosome
   hypoxanthine [lysosome] <-> hypoxanthine [cytosol]
   Genes: SLC29A3
   Evidence: PMID 12838422, 15701636, 2925670

2709. HMR_4848
   hypoxanthine [cytosol] <-> hypoxanthine [extracellular]
   Genes: SLC29A2
   Evidence: PMID 12838422, 168203, 3728675, 8438778, 12006583, 14747464, 16595656, 17187757, 17279066, 6778226, 7479738, 7419607, 1260500

2710. HMR_8754
   hypoxanthine [cytosol] -> hypoxanthine [peroxisome]

2711. Transport of Inosine, Faciliated, Lysosomal
   inosine [lysosome] <-> inosine [cytosol]
   Genes: SLC29A3
   Evidence: PMID 12838422, 15701636, 2925670

2712. HMR_4844, EC 2.3.1.85
   adenosine [cytosol] + inosine [extracellular] <-> adenosine [extracellular] + inosine [cytosol]
   Genes: FASN
   Evidence: PMID 1550832, 8438778

2713. HMR_4845
   adenosine [extracellular] + Na+ [extracellular] -> adenosine [cytosol] + Na+ [cytosol]
   Genes: SLC28A2 or SLC28A3
   Evidence: PMID 12856181, 10772724

2714. HMR_5032
   adenosine [cytosol] <-> adenosine [extracellular]
   Genes: SLC29A1 or SLC29A2 or SLC29A4
   Evidence: PMID 12838422, 12006583, 14747464, 16595656, 17187757, 17279066, 7479738

Subsystem: Transport reactions